Organism: Oryza sativa ssp. japonica
Source: MapMan bin assignment (PLAZA 5.0)

Genes assigned to this bin (1):
- LOC4346506 (protein RDM16)

MapMan bin: RNA processing > pre-mRNA splicing > U2-type-intron-specific major spliceosome > U4/U6 U5 small nuclear ribonucleoprotein particle (snRNP) > protein factor (PRPF3)
Identifier: 16.2.1.5.3
Parent bin: RNA processing > pre-mRNA splicing > U2-type-intron-specific major spliceosome > U4/U6 U5 small nuclear ribonucleoprotein particle (snRNP)
